Organism: Mucor saturninus. Proteins placed by automatic annotation (unreviewed entries).

Sub-pathway: (S)-allantoin from urate
Step 1 of 3: factor independent urate hydroxylase (EC 1.7.3.3). Genes: INT47_000635 (A0A8H7RLC0)
  urate + O2 + H2O = 5-hydroxyisourate + H2O2 [RHEA:21368]

Pathway: urate degradation (purine metabolism) in Mucor saturninus.
